A KEGG organism pathway
Organism: Gordonia terrae (Prokaryotes > Bacteria > Actinomycetota > Gordonia)
Genes are placed on KEGG's reference pathway by orthology. The organism may not use every step.

## Reactions
* L-Tyrosine <=> 3-(4-Hydroxyphenyl)pyruvate. L-Tyrosine + 2-Oxoglutarate <=> 3-(4-Hydroxyphenyl)pyruvate + L-Glutamate (R00734, EC 2.6.1.9). Catalysed by histidinol-phosphate aminotransferase: BCM27_01915, BCM27_12320, BCM27_15165, BCM27_15840.
* Prephenate => 3-(4-Hydroxyphenyl)pyruvate. Prephenate + NAD+ <=> 3-(4-Hydroxyphenyl)pyruvate + CO2 + NADH + H+ (R01728, EC 1.3.1.12). Catalysed by prephenate dehydrogenase: BCM27_01945.

This pathway is Novobiocin biosynthesis - Gordonia terrae.
KEGG pathway gta00401
Class: Metabolism > Biosynthesis of other secondary metabolites
